External stimuli response > toxic compounds > arsenic > arsenate reductase (HAC)
Brassica rapa, MapMan bin assignment (PLAZA 5.0)

Identifier: 26.7.2.2
Parent bin: External stimuli response > toxic compounds > arsenic

Genes assigned to this bin (6):
- BraA07t28150Z
- BraA09t36666Z
- BraA06t26291Z
- BraA07t29491Z
- BraA01t00277Z
- BraA02t09376Z
